Pathway: Base excision repair - Bordetella parapertussis 12822
KEGG pathway bpa03410
Organism: Bordetella parapertussis 12822 (Prokaryotes > Bacteria > Betaproteobacteria > Bordetella)
The steps and any description are KEGG's general ones. This genome's genes are matched to them by orthology.
Class: Genetic Information Processing > Replication and repair

## Genes
BPP3707: DNA-3-methyladenine glycosylase I [K01246; EC 3.2.2.20]
BPP2284: DNA-3-methyladenine glycosylase [K01247; EC 3.2.2.21]
ligA (BPP3353): DNA ligase (NAD+) [K01972; EC 6.5.1.2]
polA (BPP1869): DNA polymerase I [K02335; EC 2.7.7.7]
mutY (BPP3980): A/G-specific adenine glycosylase [K03575; EC 3.2.2.31]
ung (BPP0206): uracil-DNA glycosylase [K03648; EC 3.2.2.27]
BPP1696: DNA-3-methyladenine glycosylase [K03652; EC 3.2.2.21]
recJ (BPP2048): single-stranded-DNA-specific exonuclease [K07462; EC 3.1.-.-]
mutM (BPP0813): formamidopyrimidine-DNA glycosylase [K10563; EC 3.2.2.23, 4.2.99.18]
nth (BPP3334): endonuclease III [K10773; EC 3.2.2.-, 4.2.99.18]
BPP3357: uracil-DNA glycosylase [K21929; EC 3.2.2.27]
